# Espl1
Organism: Rattus norvegicus (translated from human by orthology)
Identifier: D3ZDT7

Regulation collected from pathway and interaction resources:
1. Phosphorylation at Ser1393 by Plk1 [HPRD, PhosphoSite, SIGNOR, phosphoELM; PMID 17974570]